Pathway: Flagellar assembly - Liquorilactobacillus hordei
KEGG pathway lhw02040
Organism: Liquorilactobacillus hordei (Prokaryotes > Bacteria > Bacilli > Liquorilactobacillus)
Derived from the reference map by orthology, which does not show that the pathway is active here.
Class: Cellular Processes > Cell motility

## Genes
  BSQ49_11020: flagellar hook-basal body complex protein FliE [K02408]
  BSQ49_11015: flagellar M-ring protein FliF [K02409]
  BSQ49_11010: flagellar motor switch protein FliG [K02410]
  BSQ49_11005: flagellar assembly protein FliH [K02411]
  fliI (BSQ49_11000): flagellum-specific ATP synthase FliI [K02412; EC 7.4.2.8]
  BSQ49_10995: flagellar export protein FliJ [K02413]
  BSQ49_10965: flagellar biosynthesis protein FliL [K02415]
  BSQ49_10865: flagellar motor switch protein FliM [K02416]
  BSQ49_10860: flagellar motor switch phosphatase FliY [K02417]
  BSQ49_10960: flagellar biosynthesis protein FliO [K02418]
  BSQ49_10955: flagellar biosynthetic protein FliP [K02419]
  BSQ49_10950: EscS/YscS/HrcS family type III secretion system export apparatus protein [K02420]
  BSQ49_10945: flagellar biosynthetic protein FliR [K02421]
  BSQ49_10935: flagellar biosynthesis protein FlhA [K02400]
  BSQ49_10940: flagellar biosynthesis protein FlhB [K02401]
  BSQ49_11030: flagellar basal-body rod protein FlgB [K02387]
  BSQ49_11025: flagellar basal body rod protein FlgC [K02388]
  BSQ49_10985: flagellar basal body rod modification protein [K02389]
  flgG (BSQ49_10975): flagellar basal body rod protein FlgG [K02390]
  BSQ49_10925: flagellar hook-basal body protein [K02391]
  BSQ49_10920: flagellar biosynthesis protein FlgG [K02392]
  BSQ49_10845: flagellar hook-associated protein FlgK [K02396]
  BSQ49_10840: flagellar hook-associated protein 3 [K02397]
  BSQ49_10770: flagellin [K02406]
  BSQ49_10765: flagellar hook protein [K02407]
  BSQ49_10755: flagellar export chaperone FliS [K02422]
  BSQ49_11035: flagellar motor protein MotA [K02556]
  BSQ49_11040: chemotaxis protein MotB [K02557]
  BSQ49_10855: flagellar biosynthesis anti-sigma factor FlgM [K02398]
  BSQ49_01945: amino acid ABC transporter substrate-binding protein [K02424]
  BSQ49_06500: RNA polymerase sigma factor RpoD [K03086]
  BSQ49_03150: RNA polymerase sigma-54 factor [K03092]
  BSQ49_10930: RNA polymerase [K02405]
